Pathway: Lipoic acid metabolism - Neobacillus mesonae
KEGG pathway nmk00785
Organism: Neobacillus mesonae (Prokaryotes > Bacteria > Bacilli > Neobacillus)
Genes are placed on KEGG's reference pathway by orthology. The organism may not use every step.
Class: Metabolism > Metabolism of cofactors and vitamins

Pyruvate oxidation, pyruvate => acetyl-CoA (module M00307, complete in this genome):
1. Pyruvate + Thiamin diphosphate => 2-(alpha-Hydroxyethyl)thiamine diphosphate. Pyruvate + Thiamin diphosphate <=> 2-(alpha-Hydroxyethyl)thiamine diphosphate + CO2 (R00014, EC 1.2.4.1). Catalysed by pyruvate dehydrogenase E1 component subunit alpha: pdhA (CHR53_08890); pyruvate dehydrogenase E1 component subunit beta: CHR53_08895.
2. 2-(alpha-Hydroxyethyl)thiamine diphosphate + Enzyme N6-(lipoyl)lysine <=> [Dihydrolipoyllysine-residue acetyltransferase] S-acetyldihydrolipoyllysine + Thiamin diphosphate (R03270, EC 1.2.4.1). Catalysed by pyruvate dehydrogenase E1 component subunit alpha: pdhA; pyruvate dehydrogenase E1 component subunit beta: CHR53_08895.
3. [Dihydrolipoyllysine-residue acetyltransferase] S-acetyldihydrolipoyllysine => Acetyl-CoA + Enzyme N6-(dihydrolipoyl)lysine. Acetyl-CoA + Enzyme N6-(dihydrolipoyl)lysine <=> CoA + [Dihydrolipoyllysine-residue acetyltransferase] S-acetyldihydrolipoyllysine (R02569, EC 2.3.1.12). Catalysed by pyruvate dehydrogenase E2 component (dihydrolipoyllysine-residue acetyltransferase): CHR53_08900, CHR53_13930.
Alternative to steps 1-3: Pyruvate => Acetyl-CoA. Pyruvate + CoA + NAD+ <=> Acetyl-CoA + CO2 + NADH + H+ (R00209, EC 1.2.1.104). Catalysed by pyruvate dehydrogenase E1 component subunit alpha: pdhA; pyruvate dehydrogenase E1 component subunit beta: CHR53_08895; dihydrolipoyl dehydrogenase: lpdA (CHR53_08905), lpdA (CHR53_13925), lpdA (CHR53_16485), lpdA (CHR53_19420); pyruvate dehydrogenase E2 component (dihydrolipoyllysine-residue acetyltransferase): CHR53_08900, CHR53_13930. Alternatively: 2 Reduced ferredoxin + Acetyl-CoA + CO2 + 2 H+ <=> 2 Oxidized ferredoxin + Pyruvate + CoA (R01196, EC 1.2.7.1). Catalysed by pyruvate ferredoxin oxidoreductase alpha subunit: CHR53_08635; pyruvate ferredoxin oxidoreductase gamma subunit: CHR53_08630.
4. Enzyme N6-(dihydrolipoyl)lysine <=> Enzyme N6-(lipoyl)lysine. Enzyme N6-(dihydrolipoyl)lysine + NAD+ <=> Enzyme N6-(lipoyl)lysine + NADH + H+ (R07618, EC 1.8.1.4). Catalysed by dihydrolipoyl dehydrogenase: lpdA.

Glycine cleavage system (module M00621, complete in this genome):
1. Glycine + Lipoylprotein <=> [Protein]-S8-aminomethyldihydrolipoyllysine + CO2 (R03425, EC 1.4.4.2). Catalysed by glycine cleavage system P protein (glycine dehydrogenase) subunit 1: CHR53_03675, CHR53_03735, CHR53_19715; glycine cleavage system P protein (glycine dehydrogenase) subunit 2: CHR53_03680, CHR53_03730, CHR53_19710.
2. [Protein]-S8-aminomethyldihydrolipoyllysine + Tetrahydrofolate <=> Dihydrolipoylprotein + 5,10-Methylenetetrahydrofolate + Ammonia (R04125, EC 2.1.2.10). Catalysed by glycine cleavage system T protein (aminomethyltransferase): gcvT (CHR53_19720).
3. Dihydrolipoylprotein <=> Lipoylprotein. Dihydrolipoylprotein + NAD+ <=> Lipoylprotein + NADH + H+ (R03815, EC 1.8.1.4). Catalysed by dihydrolipoyl dehydrogenase: lpdA.
4. From the substrate of step 2: Glycine + Tetrahydrofolate => Ammonia + 5,10-Methylenetetrahydrofolate. Glycine + Tetrahydrofolate + NAD+ <=> 5,10-Methylenetetrahydrofolate + Ammonia + CO2 + NADH + H+ (R01221, EC 1.4.1.27). Catalysed by glycine cleavage system P protein (glycine dehydrogenase) subunit 1: CHR53_03675, CHR53_03735, CHR53_19715; glycine cleavage system P protein (glycine dehydrogenase) subunit 2: CHR53_03680, CHR53_03730, CHR53_19710; dihydrolipoyl dehydrogenase: lpdA; glycine cleavage system T protein (aminomethyltransferase): gcvT; glycine cleavage system H protein: gcvH (CHR53_22795).

Lipoic acid biosynthesis, animals and bacteria, octanoyl-ACP => dihydrolipoyl-H => dihydrolipoyl-E2 (module M00883, complete in this genome):
1. Octanoyl-[acp] => [Glycine cleavage system H]-N6-octanoyl-L-lysine. Octanoyl-[acp] + Glycine cleavage system H <=> [Glycine cleavage system H]-N6-octanoyl-L-lysine + Acyl-carrier protein (R12428, EC 2.3.1.181). Catalysed by lipoyl(octanoyl) transferase: CHR53_19700.
2. [Glycine cleavage system H]-N6-octanoyl-L-lysine => Dihydrolipoylprotein. [Glycine cleavage system H]-N6-octanoyl-L-lysine + [Fe-S] cluster scaffold protein carrying a [4Fe-4S]2+ cluster + 2 S-Adenosyl-L-methionine + 2 Reduced [2Fe-2S] ferredoxin + 8 H+ <=> Dihydrolipoylprotein + [Fe-S] cluster scaffold protein + 2 Hydrogen sulfide + 4 Fe2+ + 2 L-Methionine + 2 5'-Deoxyadenosine + 2 Oxidized [2Fe-2S] ferredoxin (R12424, EC 2.8.1.8). Catalysed by lipoyl synthase: lipA (CHR53_22690).
3. Dihydrolipoylprotein => Enzyme N6-(dihydrolipoyl)lysine. Dihydrolipoylprotein + Lipoyl-carrier protein E2 <=> Glycine cleavage system H + Enzyme N6-(dihydrolipoyl)lysine (R12432, EC 2.3.1.204). Catalysed by lipoyl-[GcvH]:protein N-lipoyltransferase: CHR53_27310.

Further reactions:
[Lipoyl-carrier protein E2]-N6-octanoyl-L-lysine => Enzyme N6-(dihydrolipoyl)lysine. [Lipoyl-carrier protein E2]-N6-octanoyl-L-lysine + [Fe-S] cluster scaffold protein carrying a [4Fe-4S]2+ cluster + 2 S-Adenosyl-L-methionine + 2 Reduced [2Fe-2S] ferredoxin + 8 H+ <=> Enzyme N6-(dihydrolipoyl)lysine + [Fe-S] cluster scaffold protein + 2 Hydrogen sulfide + 4 Fe2+ + 2 L-Methionine + 2 5'-Deoxyadenosine + 2 Oxidized [2Fe-2S] ferredoxin (R12423, EC 2.8.1.8). Catalysed by lipoyl synthase: lipA.
Links Enzyme N6-(dihydrolipoyl)lysine + 2-Methylpropanoyl-CoA and [Dihydrolipoyllysine-residue (2-methylpropanoyl)transferase] S-(2-methylpropanoyl)dihydrolipoyllysine. 2-Methylpropanoyl-CoA + Enzyme N6-(dihydrolipoyl)lysine <=> CoA + [Dihydrolipoyllysine-residue (2-methylpropanoyl)transferase] S-(2-methylpropanoyl)dihydrolipoyllysine (R02662, EC 2.3.1.168). Catalysed by 2-oxoisovalerate dehydrogenase E2 component (dihydrolipoyl transacylase): CHR53_19405, CHR53_20470.
Links Enzyme N6-(dihydrolipoyl)lysine + (S)-2-Methylbutanoyl-CoA and [Dihydrolipoyllysine-residue (2-methylpropanoyl)transferase] S-(2-methylbutanoyl)dihydrolipoyllysine. (S)-2-Methylbutanoyl-CoA + Enzyme N6-(dihydrolipoyl)lysine <=> CoA + [Dihydrolipoyllysine-residue (2-methylpropanoyl)transferase] S-(2-methylbutanoyl)dihydrolipoyllysine (R03174, EC 2.3.1.168). Catalysed by 2-oxoisovalerate dehydrogenase E2 component (dihydrolipoyl transacylase): CHR53_19405, CHR53_20470.
Links Enzyme N6-(dihydrolipoyl)lysine + 3-Methylbutanoyl-CoA and [Dihydrolipoyllysine-residue (2-methylpropanoyl)transferase] S-(3-methylbutanoyl)dihydrolipoyllysine. 3-Methylbutanoyl-CoA + Enzyme N6-(dihydrolipoyl)lysine <=> CoA + [Dihydrolipoyllysine-residue (2-methylpropanoyl)transferase] S-(3-methylbutanoyl)dihydrolipoyllysine (R04097, EC 2.3.1.168). Catalysed by 2-oxoisovalerate dehydrogenase E2 component (dihydrolipoyl transacylase): CHR53_19405, CHR53_20470.
2-Oxoglutarate + Thiamin diphosphate => 3-Carboxy-1-hydroxypropyl-ThPP. 2-Oxoglutarate + Thiamin diphosphate <=> 3-Carboxy-1-hydroxypropyl-ThPP + CO2 (R00621, EC 1.2.4.2). Catalysed by 2-oxoglutarate dehydrogenase E1 component: CHR53_18005.
3-Carboxy-1-hydroxypropyl-ThPP + Enzyme N6-(lipoyl)lysine <=> [Dihydrolipoyllysine-residue succinyltransferase] S-succinyldihydrolipoyllysine + Thiamin diphosphate (R03316, EC 1.2.4.2). Catalysed by 2-oxoglutarate dehydrogenase E1 component: CHR53_18005.
Links Thiamin diphosphate + 3-Methyl-2-oxobutanoic acid and 2-Methyl-1-hydroxypropyl-ThPP. 3-Methyl-2-oxobutanoic acid + Thiamin diphosphate <=> 2-Methyl-1-hydroxypropyl-ThPP + CO2 (R07599, EC 1.2.4.4). Catalysed by 2-oxoisovalerate dehydrogenase E1 component subunit alpha: pdhA (CHR53_20480), CHR53_19415; 2-oxoisovalerate dehydrogenase E1 component subunit beta: CHR53_19410, CHR53_20475.
Links 2-Methyl-1-hydroxypropyl-ThPP + Enzyme N6-(lipoyl)lysine and Thiamin diphosphate + [Dihydrolipoyllysine-residue (2-methylpropanoyl)transferase] S-(2-methylpropanoyl)dihydrolipoyllysine. 2-Methyl-1-hydroxypropyl-ThPP + Enzyme N6-(lipoyl)lysine <=> [Dihydrolipoyllysine-residue (2-methylpropanoyl)transferase] S-(2-methylpropanoyl)dihydrolipoyllysine + Thiamin diphosphate (R07600, EC 1.2.4.4). Catalysed by 2-oxoisovalerate dehydrogenase E1 component subunit alpha: pdhA, CHR53_19415; 2-oxoisovalerate dehydrogenase E1 component subunit beta: CHR53_19410, CHR53_20475.
Links Thiamin diphosphate + 4-Methyl-2-oxopentanoate and 3-Methyl-1-hydroxybutyl-ThPP. 4-Methyl-2-oxopentanoate + Thiamin diphosphate <=> 3-Methyl-1-hydroxybutyl-ThPP + CO2 (R07601, EC 1.2.4.4). Catalysed by 2-oxoisovalerate dehydrogenase E1 component subunit alpha: pdhA, CHR53_19415; 2-oxoisovalerate dehydrogenase E1 component subunit beta: CHR53_19410, CHR53_20475.
Links 3-Methyl-1-hydroxybutyl-ThPP + Enzyme N6-(lipoyl)lysine and Thiamin diphosphate + [Dihydrolipoyllysine-residue (2-methylpropanoyl)transferase] S-(3-methylbutanoyl)dihydrolipoyllysine. 3-Methyl-1-hydroxybutyl-ThPP + Enzyme N6-(lipoyl)lysine <=> [Dihydrolipoyllysine-residue (2-methylpropanoyl)transferase] S-(3-methylbutanoyl)dihydrolipoyllysine + Thiamin diphosphate (R07602, EC 1.2.4.4). Catalysed by 2-oxoisovalerate dehydrogenase E1 component subunit alpha: pdhA, CHR53_19415; 2-oxoisovalerate dehydrogenase E1 component subunit beta: CHR53_19410, CHR53_20475.
Links Thiamin diphosphate + (S)-3-Methyl-2-oxopentanoic acid and 2-Methyl-1-hydroxybutyl-ThPP. (S)-3-Methyl-2-oxopentanoic acid + Thiamin diphosphate <=> 2-Methyl-1-hydroxybutyl-ThPP + CO2 (R07603, EC 1.2.4.4). Catalysed by 2-oxoisovalerate dehydrogenase E1 component subunit alpha: pdhA, CHR53_19415; 2-oxoisovalerate dehydrogenase E1 component subunit beta: CHR53_19410, CHR53_20475.
Links 2-Methyl-1-hydroxybutyl-ThPP + Enzyme N6-(lipoyl)lysine and Thiamin diphosphate + [Dihydrolipoyllysine-residue (2-methylpropanoyl)transferase] S-(2-methylbutanoyl)dihydrolipoyllysine. 2-Methyl-1-hydroxybutyl-ThPP + Enzyme N6-(lipoyl)lysine <=> [Dihydrolipoyllysine-residue (2-methylpropanoyl)transferase] S-(2-methylbutanoyl)dihydrolipoyllysine + Thiamin diphosphate (R07604, EC 1.2.4.4). Catalysed by 2-oxoisovalerate dehydrogenase E1 component subunit alpha: pdhA, CHR53_19415; 2-oxoisovalerate dehydrogenase E1 component subunit beta: CHR53_19410, CHR53_20475.
[Dihydrolipoyllysine-residue succinyltransferase] S-glutaryldihydrolipoyllysine => Enzyme N6-(dihydrolipoyl)lysine + Glutaryl-CoA. Glutaryl-CoA + Enzyme N6-(dihydrolipoyl)lysine <=> CoA + [Dihydrolipoyllysine-residue succinyltransferase] S-glutaryldihydrolipoyllysine (R02571, EC 2.3.1.61). Catalysed by 2-oxoglutarate dehydrogenase E2 component (dihydrolipoamide succinyltransferase): CHR53_18000.
[Dihydrolipoyllysine-residue succinyltransferase] S-succinyldihydrolipoyllysine => Succinyl-CoA + Enzyme N6-(dihydrolipoyl)lysine. Succinyl-CoA + Enzyme N6-(dihydrolipoyl)lysine <=> CoA + [Dihydrolipoyllysine-residue succinyltransferase] S-succinyldihydrolipoyllysine (R02570, EC 2.3.1.61). Catalysed by 2-oxoglutarate dehydrogenase E2 component (dihydrolipoamide succinyltransferase): CHR53_18000.
(R)-Lipoate => Lipoyl-AMP. ATP + (R)-Lipoate <=> Diphosphate + Lipoyl-AMP (R07770, EC 6.3.1.20). Catalysed by lipoate---protein ligase: CHR53_07955.
Octanoic acid => [Lipoyl-carrier protein E2]-N6-octanoyl-L-lysine. ATP + Octanoic acid + Lipoyl-carrier protein E2 <=> [Lipoyl-carrier protein E2]-N6-octanoyl-L-lysine + AMP + Diphosphate (R12429, EC 6.3.1.20). Catalysed by lipoate---protein ligase: CHR53_07955.
(R)-Lipoate => Lipoylprotein. ATP + (R)-Lipoate + Glycine cleavage system H <=> Lipoylprotein + AMP + Diphosphate (R12433, EC 6.3.1.20). Catalysed by lipoate---protein ligase: CHR53_07955.
Dihydrolipoate => Dihydrolipoyl-AMP. ATP + Dihydrolipoate <=> Dihydrolipoyl-AMP + Diphosphate (R12434). Catalysed by lipoate---protein ligase: CHR53_07955.
(R)-Lipoate => Enzyme N6-(lipoyl)lysine. ATP + (R)-Lipoate + Lipoyl-carrier protein E2 <=> Enzyme N6-(lipoyl)lysine + AMP + Diphosphate (R12449, EC 6.3.1.20). Catalysed by lipoate---protein ligase: CHR53_07955.

Modules complete in this genome:
Glycine cleavage system (M00621)
Pyruvate oxidation, pyruvate => acetyl-CoA (M00307)
Lipoic acid biosynthesis, animals and bacteria, octanoyl-ACP => dihydrolipoyl-H => dihydrolipoyl-E2 (M00883)
